MapMan bin: External stimuli response > light > UV-A/blue light > cryptochrome-mediated photoperception > cryptochrome photoreceptor (CRY)
Species: Phyllostachys edulis
Database: MapMan bin assignment (PLAZA 5.0)
Identifier: 26.1.2.1.1
Parent bin: External stimuli response > light > UV-A/blue light > cryptochrome-mediated photoperception

Genes assigned to this bin (8):
- PH02Gene02187
- PH02Gene09521
- PH02Gene23540
- PH02Gene31687
- PH02Gene33481
- PH02Gene35660
- PH02Gene40436
- PH02Gene42468
